A KEGG organism pathway
Organism: Neobacillus oceani (Prokaryotes > Bacteria > Bacilli > Neobacillus)
Genes are placed on KEGG's reference pathway by orthology. The organism may not use every step.
Only part of this genome's gene assignments is listed here.

Reactions
Nicotinate D-ribonucleotide <=> Deamino-NAD+. ATP + Nicotinate D-ribonucleotide <=> Diphosphate + Deamino-NAD+ (R03005, EC 2.7.7.18). Catalysed by nicotinate-nucleotide adenylyltransferase: V1499_15225.
Deamino-NAD+ => NAD+. ATP + Deamino-NAD+ + Ammonia <=> AMP + Diphosphate + NAD+ (R00189, EC 6.3.1.5). Catalysed by NAD+ synthase: nadE (V1499_20115).
Nicotinate D-ribonucleoside <=> Nicotinate. Nicotinate D-ribonucleoside + Orthophosphate <=> Nicotinate + alpha-D-Ribose 1-phosphate + H+ (R02295, EC 2.4.2.1). Catalysed by purine-nucleoside phosphorylase: deoD (V1499_13145), deoD (V1499_22300).
Nicotinamide D-ribonucleotide <=> NAD+. ATP + Nicotinamide D-ribonucleotide <=> Diphosphate + NAD+ (R00137, EC 2.7.7.18). Catalysed by nicotinate-nucleotide adenylyltransferase: V1499_15225.
Nicotinamide-beta-riboside <=> Nicotinamide. Nicotinamide-beta-riboside + Orthophosphate <=> Nicotinamide + alpha-D-Ribose 1-phosphate (R02294, EC 2.4.2.1). Catalysed by purine-nucleoside phosphorylase: deoD.

Name of this pathway: Nicotinate and nicotinamide metabolism - Neobacillus oceani
KEGG pathway noce00760
Class: Metabolism > Metabolism of cofactors and vitamins
